Nucleotide salvage pathway in Proteus vulgaris CSUR P1867
Subsystem of AGORA2 Proteus vulgaris CSUR P1867, a genome-scale metabolic model of Proteus vulgaris CSUR P1867, version 2.01. It holds 4 reactions and 4 genes.
Reactions are grouped by the subsystem they have in other AGORA2 strains.

reaction | equation | compartment | EC | gene rule | PMID
Adenine Phosphoribosyltransferase | Adenine + 5-Phospho-alpha-D-ribose 1-diphosphate → AMP + Diphosphate | cytoplasm | 2.4.2.7, 2.4.2.8 | Proteus_vulgaris_CSUR_P1867__.RAST.CDS.1581 | -
Guanine Phosphoribosyltransferase | Guanine + 5-Phospho-alpha-D-ribose 1-diphosphate → GMP + Diphosphate | cytoplasm | 2.4.2.22, 2.4.2.7, 2.4.2.8 | Proteus_vulgaris_CSUR_P1867__.RAST.CDS.1554 or Proteus_vulgaris_CSUR_P1867__.RAST.CDS.1409 | -
Hypoxanthine Phosphoribosyltransferase (Hypoxanthine) | Hypoxanthine + 5-Phospho-alpha-D-ribose 1-diphosphate → IMP + Diphosphate | cytoplasm | 2.4.2.8 | Proteus_vulgaris_CSUR_P1867__.RAST.CDS.1554 | -
uracil phosphoribosyltransferase | 5-Phospho-alpha-D-ribose 1-diphosphate + uracil → Diphosphate + UMP | cytoplasm | 2.4.2.9 | unknown gene and Proteus_vulgaris_CSUR_P1867__.RAST.CDS.2346 | -

Genes: Proteus_vulgaris_CSUR_P1867__.RAST.CDS.1581, Proteus_vulgaris_CSUR_P1867__.RAST.CDS.1554, Proteus_vulgaris_CSUR_P1867__.RAST.CDS.1409, Proteus_vulgaris_CSUR_P1867__.RAST.CDS.2346